MapMan bin: RNA processing > RNA decay > exosome complex > associated co-factors > Dis3/RRP44 exoribonuclease
Species: Arabidopsis thaliana
Database: MapMan bin assignment (Mercator4 X4, Ensembl Plants 39)
Identifier: 16.8.1.2.2
Parent bin: RNA processing > RNA decay > exosome complex > associated co-factors

Genes assigned to this bin (1):
- EMB2763 (ribonuclease II family protein)
